UDP-alpha-D-xylose biosynthesis in Fusarium denticulatum

Class: Nucleotide-sugar biosynthesis. Proteins placed by automatic annotation (unreviewed entries).

Sub-pathway: UDP-alpha-D-xylose from UDP-alpha-D-glucuronate
Step 1 of 1: UDP-glucuronate decarboxylase (EC 4.1.1.35). Genes: FDENT_12798 (A0A8H5T7Q3)
  UDP-alpha-D-glucuronate + H(+) = UDP-alpha-D-xylose + CO2 [RHEA:23916]
